Heme A biosynthesis in Aquibacillus halophilus

Class: Porphyrin-containing compound metabolism. Proteins placed by automatic annotation (unreviewed entries).

Sub-pathway: heme A from heme O
Step 1 of 1: heme a synthase (EC 1.17.99.9). Genes: ctaA (GH741_04360, A0A6A8DBJ7)
  Fe(II)-heme o + 2 A + H2O = Fe(II)-heme a + 2 AH2 [RHEA:63388]
